Organism: Hirondellea gigas. Proteins placed by automatic annotation (unreviewed entries).

Member: heparosan-N-sulfate-glucuronate 5-epimerase (EC 5.1.3.17). Genes: A0A2P2I8I5, A0A6A7G083
  [heparosan-N-sulfate](n) = [heparan-N-sulfate](n) [RHEA:20197]

Pathway: heparin biosynthesis (glycan metabolism) in Hirondellea gigas.
